Organism: Petunia axillaris
Source: MapMan bin assignment (PLAZA 5.0)

Polypeptide (2):
Peaxi162Scf00107g00141, Peaxi162Scf00036g00059

Receptor (2):
Peaxi162Scf01876g00003, Peaxi162Scf00167g00611

MapMan bin: Phytohormone action > signalling peptides > NCRP (non-cysteine-rich-peptide) category > CLE-TDIF-peptide activity
Identifier: 11.10.1.9
Parent bin: Phytohormone action > signalling peptides > NCRP (non-cysteine-rich-peptide) category
Child terms with annotated genes: Phytohormone action > signalling peptides > NCRP (non-cysteine-rich-peptide) category > CLE-TDIF-peptide activity > TDIF-precursor polypeptide (2); Phytohormone action > signalling peptides > NCRP (non-cysteine-rich-peptide) category > CLE-TDIF-peptide activity > TDIF-peptide receptor (PXY) (2)
